Protein lipoylation via endogenous pathway in Streptomyces stelliscabiei

Class: Protein modification. Proteins placed by automatic annotation (unreviewed entries).

Sub-pathway: protein N(6)-(lipoyl)lysine from octanoyl-[acyl-carrier-protein]
Step 1 of 2: lipoyl(octanoyl) transferase (EC 2.3.1.181). Genes: lipB (H4687_002645, A0A8I0NZ46)
  octanoyl-[ACP] + L-lysyl-[protein] = N(6)-octanoyl-L-lysyl-[protein] + holo-[ACP] + H(+) [RHEA:17665]
Step 2 of 2: lipoyl synthase (EC 2.8.1.8). Genes: lipA (H4687_002646, A0A8I0P309)
  [[Fe-S] cluster scaffold protein carrying a second [4Fe-4S](2+) cluster] + N(6)-octanoyl-L-lysyl-[protein] + 2 oxidized [2Fe-2S]-[ferredoxin] + 2 S-adenosyl-L-methionine + 4 H(+) = [[Fe-S] cluster scaffold protein] + N(6)-[(R)-dihydrolipoyl]-L-lysyl-[protein] + 4 Fe(3+) + 2 hydrogen sulfide + 2 5'-deoxyadenosine + 2 L-methionine + 2 reduced [2Fe-2S]-[ferredoxin] [RHEA:16585]
